UDP-N-acetyl-alpha-D-glucosamine biosynthesis in Limosilactobacillus mucosae LM1

Class: Nucleotide-sugar biosynthesis. Proteins placed by automatic annotation (unreviewed entries).

Sub-pathway: UDP-N-acetyl-alpha-D-glucosamine from N-acetyl-alpha-D-glucosamine 1-phosphate
Step 1 of 1: UDP-N-acetylglucosamine diphosphorylase (EC 2.7.7.23); glucosamine-1-phosphate N-acetyltransferase (EC 2.3.1.157). Genes: glmU (LBLM1_10005, A0A0D4CM65)
  N-acetyl-alpha-D-glucosamine 1-phosphate + UTP + H(+) = UDP-N-acetyl-alpha-D-glucosamine + diphosphate [RHEA:13509]
  alpha-D-glucosamine 1-phosphate + acetyl-CoA = N-acetyl-alpha-D-glucosamine 1-phosphate + CoA + H(+) [RHEA:13725]
